Organism: Miscanthus sinensis
Source: MapMan bin assignment (PLAZA 5.0)

Genes assigned to this bin (5):
Misin03G182300 Misin03G342900 Misin04G201400 Misin07G178000 MisinT036200

MapMan bin: Cell cycle organisation > germline development > embryogenesis > regulatory factor (GEX1)
Identifier: 13.7.4.1
Parent bin: Cell cycle organisation > germline development > embryogenesis
